# Dkk4
Organism: Rattus norvegicus

Receptors in cell-cell communication lists:
- Kremen1 (Kremen protein 1): listed by ConnectomeDB2025; inferred from the human pair; PMID 29925589
- Kremen2: listed by ConnectomeDB2025; inferred from the human pair; PMID 12527209
- Lrp6: listed by ConnectomeDB2025; inferred from the human pair; PMID 29925589